# Galactose metabolism - Blautia luti
KEGG pathway blui00052
Organism: Blautia luti (Prokaryotes > Bacteria > Clostridia > Blautia)
The steps and any description are KEGG's general ones. This genome's genes are matched to them by orthology.
Only part of this genome's gene assignments is listed here.
Class: Metabolism > Carbohydrate metabolism

Galactose degradation, Leloir pathway, galactose => alpha-D-glucose-1P (module M00632, complete in this genome)
(1) D-Galactose <=> alpha-D-Galactose (R10619, EC 5.1.3.3). Catalysed by aldose 1-epimerase: Blut17040_19490.
(2) alpha-D-Galactose => alpha-D-Galactose 1-phosphate. ATP + alpha-D-Galactose <=> ADP + alpha-D-Galactose 1-phosphate (R01092, EC 2.7.1.6). Catalysed by galactokinase: Blut17040_30720.
(3) alpha-D-Galactose 1-phosphate + UDP-glucose <=> UDP-alpha-D-galactose + D-Glucose 1-phosphate. UDP-glucose + alpha-D-Galactose 1-phosphate <=> D-Glucose 1-phosphate + UDP-alpha-D-galactose (R00955, EC 2.7.7.12). Catalysed by UDPglucose--hexose-1-phosphate uridylyltransferase: galT (Blut17040_02820).
(4) UDP-alpha-D-galactose <=> UDP-glucose. UDP-glucose <=> UDP-alpha-D-galactose (R00291, EC 5.1.3.2). Catalysed by UDP-glucose 4-epimerase: galE (Blut17040_05730).

Further reactions
  UDP-alpha-D-galactose <=> UDP-alpha-D-galactofuranose (R00505, EC 5.4.99.9). Catalysed by UDP-galactopyranose mutase: glf (Blut17040_09600).
  D-Tagatose 6-phosphate <=> D-Tagatose 1,6-bisphosphate. D-Tagatose 6-phosphate + ATP <=> D-Tagatose 1,6-bisphosphate + ADP (R03236, EC 2.7.1.11). Catalysed by 6-phosphofructokinase 1: pfkA (Blut17040_00930); ATP-dependent phosphofructokinase / diphosphate-dependent phosphofructokinase: Blut17040_03000, Blut17040_06140, Blut17040_20340.
  D-Tagatose 1,6-bisphosphate <=> Glycerone phosphate + D-Glyceraldehyde 3-phosphate (R01069, EC 4.1.2.40). Catalysed by tagatose 1,6-diphosphate aldolase GatY/KbaY: Blut17040_26710.
  D-Tagatose 6-phosphate <=> D-Tagatose 1,6-bisphosphate. CTP + D-Tagatose 6-phosphate <=> CDP + D-Tagatose 1,6-bisphosphate (R03237, EC 2.7.1.11). Catalysed by 6-phosphofructokinase 1: pfkA.
  D-Tagatose 6-phosphate <=> D-Tagatose 1,6-bisphosphate. UTP + D-Tagatose 6-phosphate <=> UDP + D-Tagatose 1,6-bisphosphate (R03238, EC 2.7.1.11). Catalysed by 6-phosphofructokinase 1: pfkA.
  D-Tagatose 6-phosphate <=> D-Tagatose 1,6-bisphosphate. ITP + D-Tagatose 6-phosphate <=> IDP + D-Tagatose 1,6-bisphosphate (R03239, EC 2.7.1.11). Catalysed by 6-phosphofructokinase 1: pfkA.
  D-Galactose <=> D-Tagatose (R13545, EC 5.3.1.4). Catalysed by L-arabinose isomerase: araA (Blut17040_03650).
  Lactose => alpha-D-Glucose + D-Galactose. Lactose + H2O <=> alpha-D-Glucose + D-Galactose (R01678, EC 3.2.1.23). Catalysed by beta-galactosidase: Blut17040_22490.
  alpha-D-Glucose <=> alpha-D-Glucose 6-phosphate. ATP + alpha-D-Glucose <=> ADP + alpha-D-Glucose 6-phosphate (R01786, EC 2.7.1.2). Catalysed by glucokinase: Blut17040_05860, Blut17040_08350.
  Galactan => D-Galactose. Galactan + H2O <=> D-Galactose + Galactan (R01105, EC 3.2.1.23). Catalysed by beta-galactosidase: Blut17040_22490; beta-galactosidase: Blut17040_00440, Blut17040_30750.
  alpha-D-Galactosyl-(1->3)-1D-myo-inositol <=> D-Galactose + myo-Inositol. alpha-D-Galactosyl-(1->3)-1D-myo-inositol + H2O <=> myo-Inositol + D-Galactose (R01194, EC 3.2.1.22). Catalysed by alpha-galactosidase: Blut17040_02130, Blut17040_02530, Blut17040_27290.
  Raffinose => Sucrose. Raffinose + H2O <=> D-Galactose + Sucrose (R01103, EC 3.2.1.22). Catalysed by alpha-galactosidase: Blut17040_02130, Blut17040_02530, Blut17040_27290.
  Sucrose => D-Glucose + D-Fructose. Sucrose + H2O <=> D-Fructose + D-Glucose (R00801, EC 3.2.1.10, 3.2.1.20, 3.2.1.26). Catalysed by oligo-1,6-glucosidase: malL (Blut17040_28550), Blut17040_32850; alpha-glucosidase: malZ (Blut17040_06620), Blut17040_07150, Blut17040_08430; beta-fructofuranosidase: sacA (Blut17040_00320), Blut17040_30800, Blut17040_32860.
  Raffinose => Melibiose. Raffinose + H2O <=> Melibiose + D-Fructose (R02410, EC 3.2.1.26). Catalysed by beta-fructofuranosidase: sacA, Blut17040_30800, Blut17040_32860.
  Melibiose => D-Galactose + D-Glucose. Melibiose + H2O <=> D-Galactose + D-Glucose (R01101, EC 3.2.1.22). Catalysed by alpha-galactosidase: Blut17040_02130, Blut17040_02530, Blut17040_27290.
  Stachyose => D-Galactose + Raffinose. Stachyose + H2O <=> Raffinose + D-Galactose (R03634, EC 3.2.1.22). Catalysed by alpha-galactosidase: Blut17040_02130, Blut17040_02530, Blut17040_27290.
  Stachyose => D-Gal alpha 1->6D-Gal alpha 1->6D-Glucose. Stachyose + H2O <=> D-Gal alpha 1->6D-Gal alpha 1->6D-Glucose + D-Fructose (R03635, EC 3.2.1.26). Catalysed by beta-fructofuranosidase: sacA, Blut17040_30800, Blut17040_32860.
  D-Gal alpha 1->6D-Gal alpha 1->6D-Glucose => Melibiose + D-Galactose. D-Gal alpha 1->6D-Gal alpha 1->6D-Glucose + H2O <=> D-Galactose + Melibiose (R05549, EC 3.2.1.22). Catalysed by alpha-galactosidase: Blut17040_02130, Blut17040_02530, Blut17040_27290.
  D-Glucose 1-phosphate <=> alpha-D-Glucose 6-phosphate (R00959, EC 5.4.2.2). Catalysed by phosphoglucomutase: Blut17040_01130, Blut17040_02250.
  3-beta-D-Galactosyl-sn-glycerol <=> Glycerol + D-Galactose. 3-beta-D-Galactosyl-sn-glycerol + H2O <=> D-Galactose + Glycerol (R01104, EC 3.2.1.22). Catalysed by alpha-galactosidase: Blut17040_02130, Blut17040_02530, Blut17040_27290.
  Epimelibiose <=> D-Mannose + D-Galactose. Epimelibiose + H2O <=> D-Mannose + D-Galactose (R01329, EC 3.2.1.22). Catalysed by alpha-galactosidase: Blut17040_02130, Blut17040_02530, Blut17040_27290.
  Melibiitol <=> D-Sorbitol + D-Galactose. Melibiitol + H2O <=> D-Sorbitol + D-Galactose (R02926, EC 3.2.1.22). Catalysed by alpha-galactosidase: Blut17040_02130, Blut17040_02530, Blut17040_27290.

Modules complete in this genome
  Galactose degradation, Leloir pathway, galactose => alpha-D-glucose-1P (M00632)
  UDP-Gal biosynthesis, Gal => UDP-Gal (M00554)
  UDP-Galf biosynthesis, UDP-Glc => UDP-Galf (M01004)
